UDP-N-acetyl-alpha-D-glucosamine biosynthesis in Pseudomonas cavernae

Class: Nucleotide-sugar biosynthesis. Proteins placed by automatic annotation (unreviewed entries).

Sub-pathway: UDP-N-acetyl-alpha-D-glucosamine from N-acetyl-alpha-D-glucosamine 1-phosphate
Step 1 of 1: UDP-N-acetylglucosamine diphosphorylase (EC 2.7.7.23); glucosamine-1-phosphate N-acetyltransferase (EC 2.3.1.157). Genes: glmU (D3880_22485, A0A385Z9N7)
  N-acetyl-alpha-D-glucosamine 1-phosphate + UTP + H(+) = UDP-N-acetyl-alpha-D-glucosamine + diphosphate [RHEA:13509]
  alpha-D-glucosamine 1-phosphate + acetyl-CoA = N-acetyl-alpha-D-glucosamine 1-phosphate + CoA + H(+) [RHEA:13725]
